L-lysine biosynthesis via DAP pathway in Stenotrophomonas koreensis

Class: Amino-acid biosynthesis. Proteins placed by automatic annotation (unreviewed entries).

Sub-pathway: (S)-tetrahydrodipicolinate from L-aspartate
Step 1 of 4: aspartate kinase (EC 2.7.2.4); homoserine dehydrogenase (EC 1.1.1.3). Genes: ABB25_04470 (A0A0R0BR01)
  L-aspartate + ATP = 4-phospho-L-aspartate + ADP [RHEA:23776]
  L-homoserine + NAD(+) = L-aspartate 4-semialdehyde + NADH + H(+) [RHEA:15757]
  L-homoserine + NADP(+) = L-aspartate 4-semialdehyde + NADPH + H(+) [RHEA:15761]
Step 2 of 4: aspartate-semialdehyde dehydrogenase (EC 1.2.1.11). Genes: asd (ABB25_03585, A0A0R0C3H3)
  L-aspartate 4-semialdehyde + phosphate + NADP(+) = 4-phospho-L-aspartate + NADPH + H(+) [RHEA:24284]
Step 3 of 4: 4-hydroxy-tetrahydrodipicolinate synthase (EC 4.3.3.7). Genes: dapA (ABB25_04900, A0A0R0BPH8)
  L-aspartate 4-semialdehyde + pyruvate = (2S,4S)-4-hydroxy-2,3,4,5-tetrahydrodipicolinate + H2O + H(+) [RHEA:34171]
Step 4 of 4: 4-hydroxy-tetrahydrodipicolinate reductase (EC 1.17.1.8). Genes: dapB (ABB25_04740, A0A0R0C1J3)
  (S)-2,3,4,5-tetrahydrodipicolinate + NADP(+) + H2O = (2S,4S)-4-hydroxy-2,3,4,5-tetrahydrodipicolinate + NADPH + H(+) [RHEA:35331]
  (S)-2,3,4,5-tetrahydrodipicolinate + NAD(+) + H2O = (2S,4S)-4-hydroxy-2,3,4,5-tetrahydrodipicolinate + NADH + H(+) [RHEA:35323]

Sub-pathway: LL-2,6-diaminopimelate from (S)-tetrahydrodipicolinate (succinylase route)
Step 1 of 3: 2,3,4,5-tetrahydropyridine-2,6-dicarboxylate N-succinyltransferase (EC 2.3.1.117). Genes: dapD (ABB25_05230, A0A0R0BP18)
  (S)-2,3,4,5-tetrahydrodipicolinate + succinyl-CoA + H2O = (S)-2-succinylamino-6-oxoheptanedioate + CoA [RHEA:17325]
Step 3 of 3: succinyl-diaminopimelate desuccinylase (EC 3.5.1.18). Genes: dapE (ABB25_05220, A0A0R0BP53)
  N-succinyl-(2S,6S)-2,6-diaminopimelate + H2O = (2S,6S)-2,6-diaminopimelate + succinate [RHEA:22608]

Sub-pathway: DL-2,6-diaminopimelate from LL-2,6-diaminopimelate
Step 1 of 1: diaminopimelate epimerase (EC 5.1.1.7). Genes: dapF (ABB25_02120, A0A0R0BS98)
  (2S,6S)-2,6-diaminopimelate = meso-2,6-diaminopimelate [RHEA:15393]

Not placed at a step:
Other members. Genes: ABB25_05610 (A0A0R0BYH2)
